AGORA2 Salmonella bongori N268 08: Unassigned
Organism: Salmonella bongori N268 08
5 reactions and 4 genes.

reaction | equation | compartment | EC | gene rule | PMID
r0318i: Propanoate:CoA ligase (AMP-forming) irreversible | ATP + H+ + Propionate => Propinol adenylate + Diphosphate | cytosol | - | A464_RS20675 | -
r0220: Propinol Adenylate:Coa Ligase (AMP-Forming) Ec:6.2.1.17 Ec:6.2.1.1 | Propinol adenylate + CoA <=> AMP + H+ + Propanoyl-CoA | cytosol | 6.2.1.17 | A464_RS20675 | -
r0339: ATP:(R)-Glycerate 3-Phosphotransferase Ec:2.7.1.31 | ATP + D-glycerate => 3-Phospho-D-glycerate + ADP + H+ | cytosol | 2.7.1.31 | A464_RS14360 or A464_RS12570 | -
r0422: Isocitrate:NADP+ Oxidoreductase (Decarboxylating) Ec:1.1.1.42 | Isocitrate + NADP+ <=> oxalatosuccinate(3-) + H+ + NADPH | cytosol | 1.1.1.42 | A464_RS05760 | -
r0082: Oxalosuccinate:NADP+ Oxidoreductase (Decarboxylating) Ec:1.1.1.42 | oxalatosuccinate(3-) + H+ => 2-Oxoglutarate + CO2 | cytosol | 1.1.1.42 | A464_RS05760 | -